Regulon: LOC107424539 targets
Species: Ziziphus jujuba
Database: PlantRegMap
Product: ethylene-responsive transcription factor RAP2-10
Method: promoter motif matches that lie in conserved elements or pass the FunTFBS conservation filter

Targets with a functional binding site (FunTFBS) (112):
LOC107403412, LOC107403580, LOC107403795, LOC107403942, LOC107404421, LOC107405184, LOC107405398, LOC107405433, LOC107405442, LOC107405491, LOC107405985, LOC107406005, LOC107406328, LOC107406351, LOC107406514, LOC107406584, LOC107406617, LOC107406624, LOC107406661, LOC107406666, LOC107406673, LOC107406757, LOC107406789, LOC107406798, LOC107406984,
LOC107407254, LOC107407356, LOC107410840, LOC107411013, LOC107411728, LOC107412190, LOC107413685, LOC107413884, LOC107414072, LOC107414333, LOC107414371, LOC107415618, LOC107415717, LOC107415852, LOC107416093, LOC107416305, LOC107416854, LOC107417135, LOC107417605, LOC107417609, LOC107417669, LOC107419806, LOC107420230, LOC107420570, LOC107420725,
LOC107420741, LOC107420780, LOC107420845, LOC107420914, LOC107421153, LOC107421273, LOC107421611, LOC107422238, LOC107423071, LOC107423422, LOC107423502, LOC107423662, LOC107423699, LOC107423790, LOC107424009, LOC107424501, LOC107424509, LOC107424955, LOC107425011, LOC107425164, LOC107425633, LOC107426029, LOC107426136, LOC107426461, LOC107426494,
LOC107426671, LOC107426776, LOC107427270, LOC107427324, LOC107427853, LOC107428073, LOC107428228, LOC107428248, LOC107428652, LOC107428969, LOC107429437, LOC107429679, LOC107429824, LOC107430149, LOC107430278, LOC107430707, LOC107431107, LOC107431118, LOC107431185, LOC107431373, LOC107431549, LOC107431911, LOC107432301, LOC107432422, LOC107432576,
LOC107432678, LOC107433076, LOC107433712, LOC107434276, LOC107434277, LOC107434450, LOC107434561, LOC107434588, LOC107435341, LOC107435606, LOC107435798, TRNAE-CUC

Targets with a motif in a conserved element (343):
LOC107403472, LOC107403476, LOC107403750, LOC107403808, LOC107403824, LOC107403896, LOC107403979, LOC107403997, LOC107404054, LOC107404087, LOC107404187, LOC107404226, LOC107404323, LOC107404611, LOC107404639, LOC107404697, LOC107404745, LOC107405064, LOC107405110, LOC107405334, LOC107405503, LOC107405596, LOC107405936, LOC107405968, LOC107406069,
LOC107406201, LOC107406230, LOC107406295, LOC107406382, LOC107406394, LOC107406517, LOC107406601, LOC107406602, LOC107406940, LOC107406999, LOC107407247, LOC107407305, LOC107407359, LOC107407385, LOC107407456, LOC107407480, LOC107407646, LOC107407905, LOC107407915, LOC107408254, LOC107408867, LOC107409090, LOC107409425, LOC107410262, LOC107410361,
LOC107410491, LOC107410538, LOC107410539, LOC107410649, LOC107410839, LOC107410973, LOC107411024, LOC107411047, LOC107411058, LOC107411095, LOC107411120, LOC107411154, LOC107411473, LOC107411584, LOC107411614, LOC107411658, LOC107411721, LOC107411900, LOC107412056, LOC107412120, LOC107412229, LOC107412294, LOC107412503, LOC107412551, LOC107412691,
LOC107412695, LOC107412697, LOC107412744, LOC107412953, LOC107413030, LOC107413121, LOC107413188, LOC107413264, LOC107413273, LOC107413376, LOC107413490, LOC107413523, LOC107413536, LOC107413624, LOC107413694, LOC107413786, LOC107413844, LOC107413895, LOC107413917, LOC107414017, LOC107414020, LOC107414029, LOC107414075, LOC107414154, LOC107414255,
LOC107414273, LOC107414601, LOC107414644, LOC107414843, LOC107414861, LOC107414872, LOC107415068, LOC107415071, LOC107415091, LOC107415309, LOC107415348, LOC107415492, LOC107415691, LOC107415929, LOC107415948, LOC107415974, LOC107416039, LOC107416045, LOC107416055, LOC107416152, LOC107416187, LOC107416270, LOC107416293, LOC107416340, LOC107416558,
LOC107417102, LOC107417366, LOC107417389, LOC107417619, LOC107417621, LOC107417800, LOC107417835, LOC107418077, LOC107418112, LOC107418169, LOC107418187, LOC107418203, LOC107418366, LOC107418379, LOC107418405, LOC107418420, LOC107418447, LOC107418479, LOC107418541, LOC107418674, LOC107418703, LOC107418747, LOC107418828, LOC107419626, LOC107419706,
LOC107419798, LOC107419855, LOC107419881, LOC107419901, LOC107420000, LOC107420010, LOC107420051, LOC107420081, LOC107420121, LOC107420122, LOC107420129, LOC107420156, LOC107420330, LOC107420483, LOC107420539, LOC107420582, LOC107420651, LOC107420736, LOC107420752, LOC107420753, LOC107420773, LOC107420973, LOC107421098, LOC107421210, LOC107421277,
LOC107421532, LOC107421554, LOC107421686, LOC107421699, LOC107421700, LOC107421732, LOC107421757, LOC107422113, LOC107422351, LOC107422366, LOC107422648, LOC107422733, LOC107422962, LOC107423184, LOC107423407, LOC107423462, LOC107423580, LOC107423633, LOC107423690, LOC107423713, LOC107423737, LOC107423782, LOC107423787, LOC107423841, LOC107423906,
LOC107423936, LOC107423965, LOC107424027, LOC107424057, LOC107424150, LOC107424155, LOC107424187, LOC107424190, LOC107424195, LOC107424215, LOC107424218, LOC107424276, LOC107424316, LOC107424347, LOC107424396, LOC107424539, LOC107424581, LOC107424589, LOC107424590, LOC107424592, LOC107424599, LOC107424608, LOC107424632, LOC107424654, LOC107424749,
LOC107424755, LOC107424791, LOC107424808, LOC107424826, LOC107424934, LOC107425089, LOC107425320, LOC107425360, LOC107425379, LOC107425511, LOC107425758, LOC107426075, LOC107426217, LOC107426267, LOC107426456, LOC107426457, LOC107426488, LOC107426574, LOC107426710, LOC107426764, LOC107426796, LOC107426844, LOC107427154, LOC107427190, LOC107427331,
LOC107427351, LOC107427384, LOC107427425, LOC107427434, LOC107427444, LOC107427739, LOC107427741, LOC107427863, LOC107427925, LOC107427997, LOC107428043, LOC107428081, LOC107428109, LOC107428172, LOC107428370, LOC107428451, LOC107428708, LOC107428780, LOC107428788, LOC107429135, LOC107429222, LOC107429275, LOC107429406, LOC107429647, LOC107429800,
LOC107429852, LOC107430050, LOC107430057, LOC107430060, LOC107430209, LOC107430234, LOC107430382, LOC107430404, LOC107430407, LOC107430657, LOC107431013, LOC107431110, LOC107431229, LOC107431433, LOC107431437, LOC107431468, LOC107431537, LOC107431635, LOC107431707, LOC107431717, LOC107431724, LOC107431856, LOC107432039, LOC107432404, LOC107432528,
LOC107432538, LOC107432738, LOC107432878, LOC107432893, LOC107432938, LOC107433196, LOC107433321, LOC107433322, LOC107433327, LOC107433374, LOC107433390, LOC107433516, LOC107433670, LOC107433681, LOC107433728, LOC107433732, LOC107433825, LOC107433997, LOC107434020, LOC107434057, LOC107434119, LOC107434183, LOC107434185, LOC107434209, LOC107434234,
LOC107434287, LOC107434301, LOC107434524, LOC107434560, LOC107434608, LOC107434634, LOC107434761, LOC107434912, LOC107434924, LOC107434940, LOC107435375, LOC107435430, LOC107435440, LOC107435764, TRNAK-CUU, TRNAP-CGG, TRNAQ-CUG, TRNAV-AAC
